Urea cycle in Halalkalibacillus sediminis

Class: Nitrogen metabolism. Proteins placed by automatic annotation (unreviewed entries).

Sub-pathway: L-ornithine and urea from L-arginine
Step 1 of 1: arginase (EC 3.5.3.1). Genes: rocF (CEY16_06330, A0A2I0QT85)
  L-arginine + H2O = urea + L-ornithine [RHEA:20569]
